# Solute transport > carrier-mediated transport > APC superfamily > AAAP family > amino acid transporter (AAP)

Organism: Ananas comosus
Source: MapMan bin assignment (PLAZA 5.0)

Genes assigned to this bin (8):
- Aco011322
- LOC109710868 (amino acid permease 4-like)
- Aco003343
- Aco011285
- LOC109712955 (amino acid permease 6)
- LOC109723549 (amino acid permease 3)
- Aco015309
- LOC109708268 (amino acid permease 4-like)

Identifier: 24.2.3.4.1
Parent bin: Solute transport > carrier-mediated transport > APC superfamily > AAAP family
